TRNA-queuosine biosynthesis in Xanthomarina gelatinilytica

Class: tRNA modification. Proteins placed by automatic annotation (unreviewed entries).

Member: tRNA-guanosine(34) preQ1 transglycosylase (EC 2.4.2.29). Genes: tgt (D778_01271, M7MFX5)
  7-aminomethyl-7-carbaguanine + guanosine(34) in tRNA = 7-aminomethyl-7-carbaguanosine(34) in tRNA + guanine [RHEA:24104]
Member: S-adenosylmethionine:tRNA ribosyltransferase-isomerase (EC 2.4.99.17). Genes: queA (D778_02283, M7ND23)
  7-aminomethyl-7-carbaguanosine(34) in tRNA + S-adenosyl-L-methionine = epoxyqueuosine(34) in tRNA + adenine + L-methionine + 2 H(+) [RHEA:32155]
Member: epoxyqueuosine reductase (EC 1.17.99.6). Genes: queG (D778_02146, M7MMK8)
  epoxyqueuosine(34) in tRNA + AH2 = queuosine(34) in tRNA + A + H2O [RHEA:32159]
